AMT1-1
Organism: Solanum lycopersicum
Protein name: Ammonium transporter 1 member 1

Ligands in cell-cell communication lists:
1. K4CNR8: listed by PlantPhoneDB; from orthologs
2. K4D594: listed by PlantPhoneDB; from orthologs